[2Fe-2S] iron-sulfur cluster biosynthesis

Organism: Zea mays Tzi8
Source: MaizeGDB_E2P2_Tzi8 E2P2 pathway table (computationally predicted pathway/genome database)

Steps:
1. L-cysteine + an [L-cysteine desulfurase] => L-alanine + an S-sulfanyl-[L-cysteine desulfurase] (EC 2.8.1.7; RXN-15881)
   no enzyme is linked to this step in the database
2. an S-sulfanyl-[L-cysteine desulfurase] + a [disordered-form [Fe-S] cluster scaffold protein] => an S-sulfanyl-[cysteine desulfurase]-[disordered-form scaffold protein] complex (RXN-14381)
   no enzyme is linked to this step in the database
3. an S-sulfanyl-[cysteine desulfurase]-[disordered-form scaffold protein] complex => a [cysteine desulfurase]-S-sulfanyl-[disordered-form scaffold protein] complex (EC 2.8.1; RXN-14384)
   no enzyme is linked to this step in the database
4. L-cysteine + a [cysteine desulfurase]-S-sulfanyl-[disordered-form scaffold protein] complex => L-alanine + an S-sulfanyl-[cysteine desulfurase]-S-sulfanyl-[disordered-form scaffold protein] complex (EC 2.8.1.7; RXN-14385)
   enzyme: cysteine desulfurase, encoded by Zm00042ab084070, Zm00042ab159230, Zm00042ab173990, Zm00042ab203740, Zm00042ab325080, Zm00042ab460210
5. an S-sulfanyl-[cysteine desulfurase]-S-sulfanyl-[disordered-form scaffold protein] complex => a [cysteine desulfurase]-(S-sulfanyl)2-[disordered-form scaffold protein] complex (EC 2.8.1; RXN-14386)
   no enzyme is linked to this step in the database
6. a [cysteine desulfurase]-(S-sulfanyl)2-[disordered-form scaffold protein] complex + 2 Fe3+ => a [cysteine desulfurase]-[scaffold protein-(2Fe-2S)] complex (RXN-14387)
   no enzyme is linked to this step in the database
7. a [cysteine desulfurase]-[scaffold protein-(2Fe-2S)] complex + an [Fe-S cluster biosynthesis co-chaperone] => a [co-chaperone]-[scaffold protein-(2Fe-2S)] complex + an [L-cysteine desulfurase] (RXN-14388)
   no enzyme is linked to this step in the database
8. a [co-chaperone]-[scaffold protein-(2Fe-2S)] complex + an [Fe-S cluster biosynthesis chaperone]-ATP => a [chaperone-ATP]-[co-chaperone]-[scaffold protein-(2Fe-2S)] complex (RXN-14389)
   no enzyme is linked to this step in the database
9. a [chaperone-ATP]-[co-chaperone]-[scaffold protein-(2Fe-2S)] complex + an apo-iron-sulfur protein => a [chaperone-ADP]-[disordered-form scaffold protein] complex + an [Fe-S cluster biosynthesis co-chaperone] + an [2Fe-2S] cluster protein + phosphate (RXN-14390)
   no enzyme is linked to this step in the database
10. a [chaperone-ADP]-[disordered-form scaffold protein] complex + ATP => an [Fe-S cluster biosynthesis chaperone]-ATP + a [disordered-form [Fe-S] cluster scaffold protein] + ADP (EC 3.6.4; RXN-14391)
   no enzyme is linked to this step in the database

Genes (6): Zm00042ab084070, Zm00042ab159230, Zm00042ab173990, Zm00042ab203740, Zm00042ab325080, Zm00042ab460210

Identifier: PWY-7250
Synonyms: [Fe-S] cluster biosynthesis; [2Fe-2S] cluster biosynthesis
Pathway class: Enzyme Cofactor Biosynthesis
Evidence in the reference record: experimental
